Pathway: Selenocompound metabolism - Microbacterium oleivorans
KEGG pathway moo00450
Organism: Microbacterium oleivorans (Prokaryotes > Bacteria > Actinomycetota > Microbacterium)
Derived from the reference map by orthology, which does not show that the pathway is active here.
Class: Metabolism > Metabolism of other amino acids

## Reactions
L-Selenocysteine => L-Alanine + Hydrogen selenide. L-Selenocysteine + Reduced acceptor <=> Hydrogen selenide + L-Alanine + Acceptor (R03599, EC 4.4.1.16). Catalysed by cysteine desulfurase / selenocysteine lyase: csd (BWL13_00102).
L-Selenocysteine => L-Selenocystathionine. O-Phosphorylhomoserine + L-Selenocysteine <=> L-Selenocystathionine + Orthophosphate (R04944, EC 2.5.1.48). Catalysed by cystathionine gamma-synthase: metB (BWL13_00474).
L-Selenocystathionine => Selenohomocysteine. L-Selenocystathionine + H2O <=> Selenohomocysteine + Ammonia + Pyruvate (R04941, EC 4.4.1.13). Catalysed by cysteine-S-conjugate beta-lyase: metC (BWL13_02096).
Selenohomocysteine => L-Selenomethionine. Selenohomocysteine + 5-Methyltetrahydropteroyltri-L-glutamate <=> L-Selenomethionine + Tetrahydropteroyltri-L-glutamate (R09365, EC 2.1.1.14). Catalysed by 5-methyltetrahydropteroyltriglutamate--homocysteine methyltransferase: metE (BWL13_00946), xecA1 (BWL13_02604).
L-Selenomethionine => Selenomethionyl-tRNA(Met). ATP + L-Selenomethionine + tRNA(Met) <=> AMP + Diphosphate + Selenomethionyl-tRNA(Met) (R04773, EC 6.1.1.10). Catalysed by methionyl-tRNA synthetase: metG (BWL13_01831).
L-Selenocysteine => L-Selenocystathionine. O-Succinyl-L-homoserine + L-Selenocysteine <=> L-Selenocystathionine + Succinate (R04946, EC 2.5.1.48). Catalysed by cystathionine gamma-synthase: metB.
Selenite => Hydrogen selenide. Hydrogen selenide + 3 NADP+ + 3 H2O <=> Selenite + 3 NADPH + 5 H+ (R03596, EC 1.8.1.9). Catalysed by thioredoxin reductase (NADPH): trxB_2 (BWL13_01918), trxB_3 (BWL13_02934).
Methylselenic acid => Methaneselenol. 2 NADPH + 2 H+ + Methylselenic acid <=> 2 NADP+ + 2 H2O + Methaneselenol (R09372, EC 1.8.1.9). Catalysed by thioredoxin reductase (NADPH): trxB_2, trxB_3.
